# Nicotinate and nicotinamide metabolism - Planktomarina temperata
KEGG pathway ptp00760
Organism: Planktomarina temperata (Prokaryotes > Bacteria > Alphaproteobacteria > Planktomarina)
Projected from a reference pathway through KEGG orthologs, so not all of it need apply to this organism.
Class: Metabolism > Metabolism of cofactors and vitamins

## Reactions
Maleic acid <=> Fumarate (R01087, EC 5.2.1.1). Catalysed by maleate isomerase: RCA23_c18870, RCA23_c26640.
Nicotinate D-ribonucleotide <=> Deamino-NAD+. ATP + Nicotinate D-ribonucleotide <=> Diphosphate + Deamino-NAD+ (R03005, EC 2.7.7.18). Catalysed by nicotinate-nucleotide adenylyltransferase: nadD (RCA23_c25070).
Deamino-NAD+ => NAD+. ATP + Deamino-NAD+ + Ammonia <=> AMP + Diphosphate + NAD+ (R00189, EC 6.3.1.5). Catalysed by NAD+ synthase: nadE (RCA23_c25110).
Succinate semialdehyde => Succinate. Succinate semialdehyde + NAD+ + H2O <=> Succinate + NADH + H+ (R00713, EC 1.2.1.16). Catalysed by succinate-semialdehyde dehydrogenase / glutarate-semialdehyde dehydrogenase: gabD (RCA23_c01250).
Succinate semialdehyde => Succinate. Succinate semialdehyde + NADP+ + H2O <=> Succinate + NADPH + H+ (R00714, EC 1.2.1.16, 1.2.1.79). Catalysed by succinate-semialdehyde dehydrogenase / glutarate-semialdehyde dehydrogenase: gabD.
Nicotinate D-ribonucleotide <=> Nicotinate. Nicotinate D-ribonucleotide + Diphosphate + ADP + Orthophosphate <=> Nicotinate + 5-Phospho-alpha-D-ribose 1-diphosphate + ATP + H2O + H+ (R01724, EC 6.3.4.21). Catalysed by nicotinate phosphoribosyltransferase: pncB (RCA23_c00090).
Nicotinate D-ribonucleotide => Nicotinate D-ribonucleoside. Nicotinate D-ribonucleotide + H2O <=> Nicotinate D-ribonucleoside + Orthophosphate (R03346, EC 3.1.3.5). Catalysed by 5'/3'-nucleotidase: surE2 (RCA23_c13870); 5'-nucleotidase / UDP-sugar diphosphatase: surE1 (RCA23_c02330).
Nicotinate D-ribonucleoside <=> Nicotinate. Nicotinate D-ribonucleoside + Orthophosphate <=> Nicotinate + alpha-D-Ribose 1-phosphate + H+ (R02295, EC 2.4.2.1). Catalysed by purine-nucleoside phosphorylase: RCA23_c14090.
Deamino-NAD+ => Nicotinate D-ribonucleotide. Deamino-NAD+ + H2O <=> AMP + Nicotinate D-ribonucleotide (R03004, EC 3.6.1.22, 3.6.1.9). Catalysed by NAD+ diphosphatase: nudc (RCA23_c06240); nucleoside triphosphate diphosphatase: mazG (RCA23_c17920).
Nicotinamide => Nicotinate. Nicotinamide + H2O <=> Nicotinate + Ammonia (R01268, EC 3.5.1.19). Catalysed by nicotinamidase/pyrazinamidase: pncA (RCA23_c00080).
NAD+ => Nicotinamide D-ribonucleotide. NAD+ + H2O <=> AMP + Nicotinamide D-ribonucleotide (R00103, EC 3.6.1.22, 3.6.1.9). Catalysed by NAD+ diphosphatase: nudc; nucleoside triphosphate diphosphatase: mazG.
Nicotinamide D-ribonucleotide <=> NAD+. ATP + Nicotinamide D-ribonucleotide <=> Diphosphate + NAD+ (R00137, EC 2.7.7.18). Catalysed by nicotinate-nucleotide adenylyltransferase: nadD.
NAD+ => NADP+. ATP + NAD+ <=> ADP + NADP+ (R00104, EC 2.7.1.23). Catalysed by NAD+ kinase: ppnK (RCA23_c02010).
NAD+ <=> NADP+. NADPH + NAD+ <=> NADP+ + NADH (R00112, EC 1.6.1.1). Catalysed by NAD(P) transhydrogenase: RCA23_c05000.
NAD+ <=> NADP+. NADPH + NAD+ + H+ <=> NADP+ + NADH + H+ (R13176, EC 7.1.1.1). Catalysed by proton-translocating NAD(P)+ transhydrogenase subunit alpha: pntA (RCA23_c10680); proton-translocating NAD(P)+ transhydrogenase subunit beta: pntB (RCA23_c10690).
Nicotinamide D-ribonucleotide => Nicotinate D-ribonucleotide. Nicotinamide D-ribonucleotide + H2O <=> Nicotinate D-ribonucleotide + Ammonia (R02322, EC 3.5.1.42). Catalysed by nicotinamide-nucleotide amidase: RCA23_c15700.
Nicotinamide D-ribonucleotide => Nicotinamide-beta-riboside. Nicotinamide D-ribonucleotide + H2O <=> Nicotinamide-beta-riboside + Orthophosphate (R02323, EC 3.1.3.5). Catalysed by 5'/3'-nucleotidase: surE2; 5'-nucleotidase / UDP-sugar diphosphatase: surE1.
Nicotinamide-beta-riboside <=> Nicotinamide. Nicotinamide-beta-riboside + Orthophosphate <=> Nicotinamide + alpha-D-Ribose 1-phosphate (R02294, EC 2.4.2.1). Catalysed by purine-nucleoside phosphorylase: RCA23_c14090.
